Organism: Oryza sativa ssp. indica
Source: MapMan bin assignment (PLAZA 5.0)

Genes assigned to this bin (2):
- OsR498G0613100100.01
- OsR498G0613059200.01

MapMan bin: Redox homeostasis > tocopherol biosynthesis > homogentisate phytyltransferase (VTE2/HPT)
Identifier: 10.6.3
Parent bin: Redox homeostasis > tocopherol biosynthesis
